Pathway: C5-Branched dibasic acid metabolism - Shewanella japonica
KEGG pathway sja00660
Organism: Shewanella japonica (Prokaryotes > Bacteria > other Gammaproteobacteria > Shewanella)
Genes are placed on KEGG's reference pathway by orthology. The organism may not use every step.
Class: Metabolism > Carbohydrate metabolism

[Isoleucine biosynthesis, pyruvate => 2-oxobutanoate (module M00535, partly present)]
Step 1: Pyruvate => (R)-2-Methylmalate. Reaction R07399. No gene is listed for this step.
Step 2: (R)-2-Methylmalate <=> 2-Methylmaleate. (R)-2-Methylmalate <=> 2-Methylmaleate + H2O (R03896, EC 4.2.1.35). Catalysed by 3-isopropylmalate/(R)-2-methylmalate dehydratase large subunit: SJ2017_0375; 3-isopropylmalate/(R)-2-methylmalate dehydratase small subunit: SJ2017_0376.
Step 3: 2-Methylmaleate <=> D-erythro-3-Methylmalate. 2-Methylmaleate + H2O <=> D-erythro-3-Methylmalate (R03898, EC 4.2.1.35). Catalysed by 3-isopropylmalate/(R)-2-methylmalate dehydratase large subunit: SJ2017_0375; 3-isopropylmalate/(R)-2-methylmalate dehydratase small subunit: SJ2017_0376.
Step 4: D-erythro-3-Methylmalate <=> 2-Oxobutanoate. 2-Oxobutanoate + CO2 + NADH + H+ <=> D-erythro-3-Methylmalate + NAD+ (R00994, EC 1.1.1.85). Catalysed by 3-isopropylmalate dehydrogenase: SJ2017_0374.

[Further reactions]
* Pyruvate => (S)-2-Acetolactate. (S)-2-Acetolactate + CO2 <=> 2 Pyruvate (R00226, EC 2.2.1.6). Catalysed by acetolactate synthase I/II/III large subunit: SJ2017_2341, SJ2017_3814; acetolactate synthase I/III small subunit: SJ2017_2342; acetolactate synthase II small subunit: SJ2017_3813.
* Itaconate <=> Itaconyl-CoA. ATP + Itaconate + CoA <=> ADP + Orthophosphate + Itaconyl-CoA (R02404, EC 6.2.1.5). Catalysed by succinyl-CoA synthetase alpha subunit: SJ2017_2429; succinyl-CoA synthetase beta subunit: SJ2017_2430.
